5-phospho-alpha-D-ribose 1-diphosphate biosynthesis in Thioalkalivibrio versutus

Class: Metabolic intermediate biosynthesis. Proteins placed by automatic annotation (unreviewed entries).

Sub-pathway: 5-phospho-alpha-D-ribose 1-diphosphate from D-ribose 5-phosphate (route I)
Step 1 of 1: ribose-phosphate diphosphokinase (EC 2.7.6.1). Genes: prs (TVD_12080, A0A0G3G904)
  D-ribose 5-phosphate + ATP = 5-phospho-alpha-D-ribose 1-diphosphate + AMP + H(+) [RHEA:15609]
